Tricarboxylic acid cycle and glyoxylate/dicarboxylate metabolism in Haemonchus contortus
Subsystem of Haecon_GEMv07 (haecon-GEM), a genome-scale metabolic model of Haemonchus contortus. It holds 29 reactions and 37 genes.

1. Isocitrate:NADP+ oxidoreductase (decarboxylating) (MAR00710)
   isocitrate + NADP+ ⇌ AKG + CO2 + NADPH  (cytosol)
   Genes: V3C99_008366
   Evidence: PMID 10521434, 15173171

2. (S)-malate:NAD+ oxidoreductase (MAR04141)
   H+ + NADH + OAA ⇌ malate + NAD+  (mitochondria)
   Genes: V3C99_000087
   Evidence: PMID 6625603, 7305925

3. (S)-malate hydro-lyase (fumarate-forming) (MAR04410)
   fumarate + H2O ⇌ malate  (mitochondria)
   Genes: V3C99_002878
   Evidence: PMID 7287666

4. acetyl-CoA:oxaloacetate C-acetyltransferase (thioester-hydrolysing) (MAR04145)
   acetyl-CoA + H2O + OAA → citrate + CoA + H+  (mitochondria)
   Genes: V3C99_001377
   Evidence: PMID 12549038
   Note: Essentials of Medical Biochemistry: With Clinical Cases (2011) page 130, ISBN:978008091688

5. citrate hydro-lyase (cis-aconitate-forming) (MAR04458)
   cis-aconitate + H2O ⇌ citrate  (mitochondria)
   Genes: V3C99_001274
   Evidence: PMID 15263083, 16511074

6. acetyl-CoA:oxaloacetate C-acetyltransferase [(pro-S)-carboxymethyl-forming, ADP-phosphorylating] (MAR04149)
   ATP + citrate + CoA → acetyl-CoA + ADP + OAA + Pi  (cytosol)
   Genes: V3C99_010482
   Evidence: PMID 1371749, 7417478

7. (S)-malate:NAD+ oxidoreductase (MAR04139)
   H+ + NADH + OAA ⇌ malate + NAD+  (cytosol)
   Genes: V3C99_016268
   Evidence: PMID 6625603, 7305925

8. (S)-malate hydro-lyase (fumarate-forming) (MAR04408)
   fumarate + H2O ⇌ malate  (cytosol)
   Genes: V3C99_002878
   Evidence: PMID 7287666

9. isocitrate hydro-lyase (cis-aconitate-forming) (MAR04589)
   cis-aconitate + H2O ⇌ isocitrate  (mitochondria)
   Genes: V3C99_001274
   Evidence: PMID 15263083, 16511074

10. isocitrate:NAD+ oxidoreductase (decarboxylating) (MAR03957)
   isocitrate + NAD+ → AKG + CO2 + NADH  (mitochondria)
   Genes: (V3C99_004355 or V3C99_015025) and V3C99_003135 and V3C99_018801

11. Isocitrate:NADP+ oxidoreductase (decarboxylating) (MAR03958)
   isocitrate + NADP+ ⇌ AKG + CO2 + NADPH  (mitochondria)
   Genes: V3C99_019171

12. MAR04209
   AKG + H+ + thiamin-PP → 3-carboxy-1-hydroxypropyl-ThPP + CO2  (mitochondria)
   Genes: V3C99_010277 or V3C99_010278 or V3C99_015252
   Evidence: PMID 10676873, 3207422, 32160276

13. MAR06413
   3-carboxy-1-hydroxypropyl-ThPP + lipoamide → S-succinyldihydrolipoamide + thiamin-PP  (mitochondria)
   Genes: V3C99_010277 or V3C99_010278 or V3C99_015252
   Evidence: PMID 10676873, 32160276

14. succinyl-CoA:enzyme N6-(dihydrolipoyl)lysine S-succinyltransferase (MAR06414)
   CoA + S-succinyldihydrolipoamide ⇌ dihydrolipoamide + succinyl-CoA  (mitochondria)
   Genes: V3C99_014716
   Evidence: PMID 8076640, 9620315, 32160276

15. succinyl-CoA:acetoacetate CoA-transferase (MAR03787)
   acetoacetate + succinyl-CoA → acetoacetyl-CoA + succinate  (mitochondria)
   Genes: V3C99_012644
   Evidence: PMID 8751852

16. Succinate:CoA ligase (GDP-forming) (MAR04147)
   CoA + GTP + succinate ⇌ GDP + Pi + succinyl-CoA  (mitochondria)
   Genes: ((V3C99_000877 or V3C99_007948) and V3C99_009232) or ((V3C99_000877 or V3C99_007948) and V3C99_010971)
   Evidence: PMID 2943604, 3422742, 3956747, 9765291

17. Succinate:CoA ligase (ADP-forming) (MAR04152)
   ADP + Pi + succinyl-CoA ⇌ ATP + CoA + succinate  (mitochondria)
   Genes: ((V3C99_000877 or V3C99_007948) and V3C99_009232) or ((V3C99_000877 or V3C99_007948) and V3C99_010971)
   Evidence: PMID 2943604, 3956747, 9765291

18. succinate:quinone oxidoreductase (MAR04652)
   fumarate + ubiquinol ⇌ succinate + ubiquinone  (mitochondria)
   Genes: (V3C99_012920 or V3C99_012922 or V3C99_013149) and V3C99_000883 and V3C99_011898 and V3C99_019186
   Evidence: PMID 2843227

19. glycolate:oxygen 2-oxidoreductase (MAR07706)
   FAD + glycolate → FADH2 + glyoxalate  (peroxisome)
   Genes: V3C99_015866

20. Glyoxylate:oxygen oxidoreductase (MAR07704)
   FAD + glyoxalate + H2O → FADH2 + H+ + oxalate  (peroxisome)
   Genes: V3C99_015866

21. L-xylulose 1-phosphate glycolaldehyde-lyase (glycerone-phosphate-forming) (MAR08773)
   D-xylulose-1-phosphate ⇌ DHAP + glycolaldehyde  (cytosol)
   Genes: V3C99_002102 or V3C99_002103

22. glycolaldehyde:NAD+ oxidoreductase (MAR08775)
   glycolaldehyde + H2O + NAD+ → glycolate + 2 H+ + NADH  (cytosol)
   Genes: V3C99_000187 or V3C99_001712 or V3C99_016653

23. hydroxypyruvate carboxy-lyase (glycolaldehyde-forming) (MAR08774)
   H+ + hydroxypyruvate → CO2 + glycolaldehyde  (cytosol)

24. hydroxypyruvate carboxy-lyase (glycolaldehyde-forming) (MAR08777)
   H+ + hydroxypyruvate → CO2 + glycolaldehyde  (mitochondria)

25. glycolaldehyde:NAD+ oxidoreductase (MAR08778)
   glycolaldehyde + H2O + NAD+ → glycolate + 2 H+ + NADH  (mitochondria)
   Genes: V3C99_000187 or V3C99_001712 or V3C99_013685 or V3C99_013686 or V3C99_016653

26. MAR08780
   glyoxalate + H2O + NAD+ → 2 H+ + NADH + oxalate  (cytosol)
   Genes: V3C99_013570 or V3C99_014480

27. ATP:(R)-glycerate 2-phosphotransferase (MAR08781)
   ATP + glycerate → 2-phospho-D-glycerate + ADP + H+  (cytosol)

28. Hydroxypyruvate Reductase (NADH) (MAR01453)
   3 H+ + 2 hydroxypyruvate + NADH → NAD+ + 2 (S)-Glycerate  (cytosol)
   Genes: V3C99_013570 or V3C99_014480
   Evidence: PMID 14635115, 5635456

29. Malate Dehydrogenase, Peroxisomal (MAR08981)
   NAD+ + malate ⇌ H+ + NADH + OAA  (peroxisome)
   Evidence: PMID 17173541

Genes: V3C99_008366, V3C99_012644, V3C99_004355, V3C99_015025, V3C99_003135, V3C99_018801, V3C99_019171, V3C99_016268, V3C99_000087, V3C99_001377, V3C99_000877, V3C99_007948, V3C99_009232, V3C99_010971, V3C99_010482, V3C99_010277, V3C99_010278, V3C99_015252, V3C99_002878, V3C99_001274, V3C99_012920, V3C99_012922, V3C99_013149, V3C99_000883, V3C99_011898, V3C99_019186, V3C99_014716, V3C99_015866, V3C99_002102, V3C99_002103, V3C99_000187, V3C99_001712, V3C99_016653, V3C99_013685, V3C99_013686, V3C99_013570, V3C99_014480